L-tyrosine biosynthesis in Mycetocola zhujimingii

Class: Amino-acid biosynthesis. Proteins placed by automatic annotation (unreviewed entries).

Sub-pathway: (4-hydroxyphenyl)pyruvate from prephenate (NAD(+) route)
Step 1 of 1: prephenate dehydrogenase (EC 1.3.1.12). Genes: DF223_10630 (A0A2U1TCT8)
  prephenate + NAD(+) = 3-(4-hydroxyphenyl)pyruvate + CO2 + NADH [RHEA:13869]
